A KEGG organism pathway
Organism: Leuconostoc suionicum (Prokaryotes > Bacteria > Bacilli > Leuconostoc)
The steps and any description are KEGG's general ones. This genome's genes are matched to them by orthology.

Genes
* A6B45_07525: DNA mismatch repair protein MutS [K03555]
* A6B45_08200: endonuclease MutS2 [K07456]
* A6B45_07520: DNA mismatch repair protein MutL [K03572]
* A6B45_02750: ATP-dependent DNA helicase PcrA [K03657; EC 5.6.2.4]
* A6B45_09060: ATP-dependent DNA helicase [K03657; EC 5.6.2.4]
* A6B45_07665: exodeoxyribonuclease VII large subunit [K03601; EC 3.1.11.6]
* A6B45_07660: exodeoxyribonuclease VII small subunit [K03602; EC 3.1.11.6]
* A6B45_06955: single-stranded-DNA-specific exonuclease RecJ [K07462; EC 3.1.-.-]
* A6B45_04845: single-stranded DNA-binding protein [K03111]
* A6B45_09510: single-stranded DNA-binding protein [K03111]
* A6B45_03750: DNA polymerase III subunit alpha [K02337; EC 2.7.7.7]
* A6B45_03335: PolC-type DNA polymerase III [K03763; EC 2.7.7.7]
* A6B45_00010: DNA polymerase III subunit beta [K02338; EC 2.7.7.7]
* A6B45_01270: DNA polymerase III subunit gamma/tau [K02343; EC 2.7.7.7]
* A6B45_07580: DNA polymerase III subunit delta [K02340; EC 2.7.7.7]
* A6B45_01295: DNA polymerase III subunit delta [K02341; EC 2.7.7.7]
* A6B45_07260: exonuclease [K02342; EC 2.7.7.7]
* ligA (A6B45_02760): DNA ligase (NAD(+)) LigA [K01972; EC 6.5.1.2]

Name of this pathway: Mismatch repair - Leuconostoc suionicum
KEGG pathway lsu03430
Class: Genetic Information Processing > Replication and repair
